Organism: Hordeum vulgare
Source: MapMan bin assignment (PLAZA 5.0)

Genes assigned to this bin (1):
- Horvu_MOREX_2H01G713700

MapMan bin: Coenzyme metabolism > tetrahydrofolate metabolism > dihydrofolate reductase
Identifier: 7.5.5
Parent bin: Coenzyme metabolism > tetrahydrofolate metabolism
